A KEGG organism pathway
Organism: Pseudohalocynthiibacter aestuariivivens (Prokaryotes > Bacteria > Alphaproteobacteria > Pseudohalocynthiibacter)
Genes are placed on KEGG's reference pathway by orthology. The organism may not use every step.

Reactions:
  Chloroacetic acid => Glycolate. Chloroacetic acid + H2O <=> Glycolate + Hydrochloric acid (R05287, EC 3.8.1.2, 3.8.1.3). Catalysed by 2-haloacid dehalogenase: G5B38_04550; haloacetate dehalogenase: G5B38_04125.

The pathway described above: Chlorocyclohexane and chlorobenzene degradation - Pseudohalocynthiibacter aestuariivivens
KEGG pathway paed00361
Class: Metabolism > Xenobiotics biodegradation and metabolism
